Histidine metabolism - Intestinibaculum porci
KEGG pathway ebm00340
Organism: Intestinibaculum porci (Prokaryotes > Bacteria > other Bacillota > Intestinibaculum)
Projected from a reference pathway through KEGG orthologs, so not all of it need apply to this organism.
Only part of this genome's gene assignments is listed here.
Class: Metabolism > Amino acid metabolism

[Histidine biosynthesis, PRPP => histidine (module M00026, complete in this genome)]
Step 1: 5-Phospho-alpha-D-ribose 1-diphosphate <=> 1-(5-Phospho-D-ribosyl)-ATP. 1-(5-Phospho-D-ribosyl)-ATP + Diphosphate <=> ATP + 5-Phospho-alpha-D-ribose 1-diphosphate (R01071, EC 2.4.2.17). Catalysed by ATP phosphoribosyltransferase: hisG (SG0102_06000); ATP phosphoribosyltransferase regulatory subunit: hisZ (SG0102_05990).
Step 2: 1-(5-Phospho-D-ribosyl)-ATP => Phosphoribosyl-AMP. 1-(5-Phospho-D-ribosyl)-ATP + H2O <=> Phosphoribosyl-AMP + Diphosphate (R04035, EC 3.6.1.31). Catalysed by phosphoribosyl-AMP cyclohydrolase / phosphoribosyl-ATP pyrophosphohydrolase: hisI (SG0102_06060).
Step 3: Phosphoribosyl-AMP => 5-(5-Phospho-D-ribosylaminoformimino)-1-(5-phosphoribosyl)-imidazole-4-carboxamide. Phosphoribosyl-AMP + H2O <=> 5-(5-Phospho-D-ribosylaminoformimino)-1-(5-phosphoribosyl)-imidazole-4-carboxamide (R04037, EC 3.5.4.19). Catalysed by phosphoribosyl-AMP cyclohydrolase / phosphoribosyl-ATP pyrophosphohydrolase: hisI.
Step 4: 5-(5-Phospho-D-ribosylaminoformimino)-1-(5-phosphoribosyl)-imidazole-4-carboxamide <=> N-(5'-Phospho-D-1'-ribulosylformimino)-5-amino-1-(5''-phospho-D-ribosyl)-4-imidazolecarboxamide (R04640, EC 5.3.1.16). Catalysed by phosphoribosylformimino-5-aminoimidazole carboxamide ribotide isomerase: hisA (SG0102_06040).
Step 5: N-(5'-Phospho-D-1'-ribulosylformimino)-5-amino-1-(5''-phospho-D-ribosyl)-4-imidazolecarboxamide => D-erythro-1-(Imidazol-4-yl)glycerol 3-phosphate. N-(5'-Phospho-D-1'-ribulosylformimino)-5-amino-1-(5''-phospho-D-ribosyl)-4-imidazolecarboxamide + L-Glutamine <=> D-erythro-1-(Imidazol-4-yl)glycerol 3-phosphate + 1-(5'-Phosphoribosyl)-5-amino-4-imidazolecarboxamide + L-Glutamate (R04558, EC 4.3.2.10). Catalysed by imidazole glycerol-phosphate synthase subunit HisF: hisF (SG0102_06050); imidazole glycerol-phosphate synthase subunit HisH: hisH (SG0102_06030).
Step 6: D-erythro-1-(Imidazol-4-yl)glycerol 3-phosphate => 3-(Imidazol-4-yl)-2-oxopropyl phosphate. D-erythro-1-(Imidazol-4-yl)glycerol 3-phosphate <=> 3-(Imidazol-4-yl)-2-oxopropyl phosphate + H2O (R03457, EC 4.2.1.19). Catalysed by imidazoleglycerol-phosphate dehydratase: hisB (SG0102_06020).
Step 7: 3-(Imidazol-4-yl)-2-oxopropyl phosphate <=> L-Histidinol phosphate. L-Histidinol phosphate + 2-Oxoglutarate <=> 3-(Imidazol-4-yl)-2-oxopropyl phosphate + L-Glutamate (R03243, EC 2.6.1.9). Catalysed by histidinol-phosphate aminotransferase: hisC_1 (SG0102_05510), hisC_2 (SG0102_28030).
Step 8: L-Histidinol phosphate => L-Histidinol. L-Histidinol phosphate + H2O <=> L-Histidinol + Orthophosphate (R03013, EC 3.1.3.15). Catalysed by histidinol-phosphatase (PHP family): hisK (SG0102_06080), SG0102_26390.
Step 9: L-Histidinol => L-Histidinal. L-Histidinol + NAD+ <=> L-Histidinal + NADH + H+ (R03012, EC 1.1.1.23). Catalysed by histidinol dehydrogenase: hisD (SG0102_06010).
Step 10: L-Histidinal => L-Histidine. L-Histidinal + H2O + NAD+ <=> L-Histidine + NADH + H+ (R01163, EC 1.1.1.23). Catalysed by histidinol dehydrogenase: hisD.

[Further reactions]
  Imidazole-4-acetaldehyde => Imidazole-4-acetate. Imidazole-4-acetaldehyde + NAD+ + H2O <=> Imidazole-4-acetate + NADH + H+ (R04065, EC 1.2.1.3). Catalysed by aldehyde dehydrogenase (NAD+): SG0102_19720, aldH (SG0102_29590).

[Modules complete in this genome]
  Histidine biosynthesis, PRPP => histidine (M00026)
